A KEGG organism pathway
Organism: Candidatus Symbiobacter mobilis (Prokaryotes > Bacteria > Betaproteobacteria > Symbiobacter)
Genes are placed on KEGG's reference pathway by orthology. The organism may not use every step.

[Reaction sequence 1]
Step 1: D-Fructose 6-phosphate <=> D-Mannose 6-phosphate. D-Mannose 6-phosphate <=> D-Fructose 6-phosphate (R00772, EC 5.3.1.8). Catalysed by mannose-1-phosphate guanylyltransferase / mannose-6-phosphate isomerase: manC (Cenrod_1292).
Step 2: D-Mannose 6-phosphate <=> D-Mannose 1-phosphate (R01818, EC 5.4.2.8). Catalysed by phosphomannomutase: manB (Cenrod_0284).
Step 3: D-Mannose 1-phosphate => GDP-mannose. GTP + D-Mannose 1-phosphate <=> Diphosphate + GDP-mannose (R00885, EC 2.7.7.13). Catalysed by mannose-1-phosphate guanylyltransferase: Cenrod_1293; mannose-1-phosphate guanylyltransferase / mannose-6-phosphate isomerase: manC.

[Reaction sequence 2]
Step 1: GDP-mannose => GDP-4-dehydro-6-deoxy-D-mannose. GDP-mannose <=> GDP-4-dehydro-6-deoxy-D-mannose + H2O (R00888, EC 4.2.1.47). Catalysed by GDPmannose 4,6-dehydratase: gmd (Cenrod_2606).
Step 2: GDP-4-dehydro-6-deoxy-D-mannose => GDP-L-fucose. GDP-L-fucose + NADP+ <=> GDP-4-dehydro-6-deoxy-D-mannose + NADPH + H+ (R05692, EC 1.1.1.271). Catalysed by GDP-L-fucose synthase: fcl (Cenrod_2607).

[Further reactions]
- D-Fructose 6-phosphate => D-Fructose 1,6-bisphosphate. ATP + D-Fructose 6-phosphate <=> ADP + D-Fructose 1,6-bisphosphate (R00756, EC 2.7.1.11). Catalysed by ATP-dependent phosphofructokinase / diphosphate-dependent phosphofructokinase: pfk (Cenrod_0898).
- D-Fructose 6-phosphate <=> D-Fructose 1,6-bisphosphate. Diphosphate + D-Fructose 6-phosphate <=> Orthophosphate + D-Fructose 1,6-bisphosphate (R00764, EC 2.7.1.90). Catalysed by ATP-dependent phosphofructokinase / diphosphate-dependent phosphofructokinase: pfk.
- D-Fructose 1,6-bisphosphate <=> D-Glyceraldehyde 3-phosphate. D-Fructose 1,6-bisphosphate <=> Glycerone phosphate + D-Glyceraldehyde 3-phosphate (R01068, EC 4.1.2.13). Catalysed by fructose-bisphosphate aldolase, class II: fbaA (Cenrod_1289).
- D-Glyceraldehyde 3-phosphate <=> Glycerone phosphate (R01015, EC 5.3.1.1). Catalysed by triosephosphate isomerase (TIM): tpiA (Cenrod_1707).
- D-Fructose 1-phosphate <=> Glycerone phosphate + D-Glyceraldehyde (R02568, EC 4.1.2.13). Catalysed by fructose-bisphosphate aldolase, class II: fbaA.
- D-Mannose => D-Mannose 6-phosphate. Protein N(pi)-phospho-L-histidine + D-Mannose <=> Protein histidine + D-Mannose 6-phosphate (R02630, EC 2.7.1.191). Catalysed by mannose PTS system EIIA component: Cenrod_1867.

This pathway is Fructose and mannose metabolism - Candidatus Symbiobacter mobilis.
KEGG pathway cbx00051
Class: Metabolism > Carbohydrate metabolism

[Modules complete in this genome]
- GDP-L-Fuc biosynthesis, GDP-Man => GDP-L-Fuc (M01016)
- GDP-Man biosynthesis, Fru-6P => GDP-Man (M01000)
